Transport, extracellular in Flavihumibacter solisilvae 3 3
Subsystem of EMBL GEMs Flavihumibacter solisilvae 3 3, a genome-scale metabolic model of Flavihumibacter solisilvae 3 3. It holds 37 reactions and 23 genes.
The model file names no subsystems; reactions are grouped by the subsystem or pathway that their identifiers have in BiGG, VMH, KEGG or MetaCyc, so a group may be only a fragment of its pathway.

reaction | equation | compartment | EC | gene rule | PMID
Acetaldehyde reversible transport | Acetaldehyde [extracellular space] <=> Acetaldehyde [cytosol] | several | - | none (spontaneous) | -
N-acetylneuraminate proton symport | N-Acetylneuraminate [extracellular space] + H+ [extracellular space] => N-Acetylneuraminate [cytosol] + H+ [cytosol] | several | - | WP_039142439.1 | -
L arganine reversible transport via proton symport | L-Arginine [extracellular space] + H+ [extracellular space] => L-Arginine [cytosol] + H+ [cytosol] | several | - | WP_039138929.1 or WP_039142441.1 | -
L-asparate transport via proton symport (3 H) | L-Aspartate [extracellular space] + 3 H+ [extracellular space] => L-Aspartate [cytosol] + 3 H+ [cytosol] | several | - | WP_039143185.1 | -
Benzoate transport (diffusion) | Benzoate [extracellular space] <=> Benzoate [cytosol] | several | - | none (spontaneous) | -
CO2 transporter via diffusion | CO2 [extracellular space] <=> CO2 [cytosol] | several | - | none (spontaneous) | -
Deoxyadenosine transport in via proton symport | Deoxyadenosine [extracellular space] + H+ [extracellular space] => Deoxyadenosine [cytosol] + H+ [cytosol] | several | - | WP_039140086.1 | -
Deoxycytidine transport in via proton symport | Deoxycytidine [extracellular space] + H+ [extracellular space] => Deoxycytidine [cytosol] + H+ [cytosol] | several | - | WP_039140086.1 | -
Deoxyuridine transport in via proton symport | Deoxyuridine [extracellular space] + H+ [extracellular space] => Deoxyuridine [cytosol] + H+ [cytosol] | several | - | WP_039140086.1 | -
Ethanolamine transport via diffusion  extracellular | Ethanolamine [extracellular space] <=> Ethanolamine [cytosol] | several | - | - | -
L-fucose transport via proton symport | L-Fucose [extracellular space] + H+ [extracellular space] <=> L-Fucose [cytosol] + H+ [cytosol] | several | - | WP_039139042.1 | -
Fumarate transport via proton symport (3 H) | Fumarate [extracellular space] + 3 H+ [extracellular space] => Fumarate [cytosol] + 3 H+ [cytosol] | several | - | WP_039143185.1 | -
D-glucose transport in via proton symport | D-Glucose [extracellular space] + H+ [extracellular space] => D-Glucose [cytosol] + H+ [cytosol] | several | - | WP_039137888.1 | -
Glyceraldehyde facilitated diffusion | D-Glyceraldehyde [extracellular space] <=> D-Glyceraldehyde [cytosol] | several | - | WP_039140490.1 | -
Glycerol transport via channel | Glycerol [cytosol] <=> Glycerol [extracellular space] | several | - | WP_039140490.1 | -
H2O transport via diffusion | H2O [extracellular space] <=> H2O [cytosol] | several | - | WP_039136406.1 (can also be spontaneous) | -
H2St | Hydrogen sulfide [extracellular space] <=> Hydrogen sulfide [cytosol] | several | - | none (spontaneous) | -
L-idonate transport via proton symport, reversible | H+ [extracellular space] + L-Idonate [extracellular space] <=> H+ [cytosol] + L-Idonate [cytosol] | several | 3.6.3 | WP_052273398.1 | -
Potassium reversible transport  via proton symport | H+ [extracellular space] + Potassium [extracellular space] => H+ [cytosol] + Potassium [cytosol] | several | - | WP_039135929.1 or WP_039141675.1 or WP_039142785.1 or WP_039143330.1 | -
Lactose transport via proton symport | H+ [extracellular space] + Lactose [extracellular space] <=> H+ [cytosol] + Lactose [cytosol] | several | - | - | -
L lactate reversible transport via proton symport | H+ [extracellular space] + L-Lactate [extracellular space] <=> H+ [cytosol] + L-Lactate [cytosol] | several | - | WP_072038934.1 | -
Malate transport via proton symport (3 H) | 3 H+ [extracellular space] + L-Malate [extracellular space] => 3 H+ [cytosol] + L-Malate [cytosol] | several | - | WP_039143185.1 | -
Nicotinic acid transport | Nicotinate [extracellular space] => Nicotinate [cytosol] | several | - | - | -
Sodium proton antiporter  HNA is 11 | Sodium [cytosol] + H+ [extracellular space] => H+ [cytosol] + Sodium [extracellular space] | several | - | WP_039142039.1 | -
Ammonia reversible transport | Ammonium [extracellular space] <=> Ammonium [cytosol] | several | - | WP_039137934.1 (can also be spontaneous) | -
NO transport (diffusion) | Nitric oxide [extracellular space] <=> Nitric oxide [cytosol] | several | - | - | -
O2 transport  diffusion | O2 [extracellular space] <=> O2 [cytosol] | several | - | none (spontaneous) | -
Phosphate reversible transport via symport | H+ [extracellular space] + Phosphate [extracellular space] <=> H+ [cytosol] + Phosphate [cytosol] | several | - | WP_039139742.1 or WP_072039008.1 | -
Na+/Proline-L symporter | Sodium [extracellular space] + L-Proline [extracellular space] => Sodium [cytosol] + L-Proline [cytosol] | several | - | WP_039140624.1 | -
Putrescine/ornithine antiporter | Ornithine [cytosol] + Putrescine [extracellular space] <=> Putrescine [cytosol] + Ornithine [extracellular space] | several | - | WP_039139334.1 | -
Pyruvate transport in via proton symport | H+ [extracellular space] + Pyruvate [extracellular space] <=> H+ [cytosol] + Pyruvate [cytosol] | several | - | WP_072038934.1 | -
Spermidine transport out via proton antiport | Spermidine [cytosol] + H+ [extracellular space] => H+ [cytosol] + Spermidine [extracellular space] | several | - | WP_039136484.1 | -
Succintate transport via proton symport (3 H) | 3 H+ [extracellular space] + Succinate [extracellular space] => 3 H+ [cytosol] + Succinate [cytosol] | several | - | WP_039143185.1 | -
Succinate transport via proton symport | H+ [extracellular space] + Succinate [extracellular space] <=> H+ [cytosol] + Succinate [cytosol] | several | - | WP_039137450.1 | -
Thiamine transport in via proton symport | H+ [extracellular space] + Thiamin [extracellular space] => H+ [cytosol] + Thiamin [cytosol] | several | - | - | -
Urea transport via facilitate diffusion | Urea [extracellular space] <=> Urea [cytosol] | several | - | WP_039140490.1 | -
Uridine transport in via proton symport | H+ [extracellular space] + Uridine [extracellular space] => H+ [cytosol] + Uridine [cytosol] | several | - | WP_039140086.1 | -

Genes: WP_039142439.1, WP_039138929.1, WP_039142441.1, WP_039143185.1, WP_039140086.1, WP_039139042.1, WP_039137888.1, WP_039140490.1, WP_039136406.1, WP_052273398.1, WP_039135929.1, WP_039141675.1, WP_039142785.1, WP_039143330.1, WP_072038934.1, WP_039142039.1, WP_039137934.1, WP_039139742.1, WP_072039008.1, WP_039140624.1, WP_039139334.1, WP_039136484.1, WP_039137450.1